Organism: Kalanchoe marnieriana
Source: PlantRegMap (part 1 of 2)
Method: promoter scan with the factor's binding motif, no further support

Genes with the motif in their promoter (2951):
Kalax.0001s0109, Kalax.0001s0125, Kalax.0001s0139, Kalax.0001s0171, Kalax.0001s0189, Kalax.0001s0197, Kalax.0001s0248, Kalax.0001s0249, Kalax.0001s0250, Kalax.0001s0258, Kalax.0001s0267, Kalax.0001s0282, Kalax.0002s0028, Kalax.0002s0031, Kalax.0002s0046, Kalax.0002s0062, Kalax.0002s0092, Kalax.0002s0186, Kalax.0002s0225, Kalax.0002s0260, Kalax.0002s0282, Kalax.0002s0297, Kalax.0002s0298, Kalax.0003s0018, Kalax.0003s0038,
Kalax.0003s0049, Kalax.0003s0050, Kalax.0003s0076, Kalax.0003s0092, Kalax.0003s0145, Kalax.0003s0186, Kalax.0003s0200, Kalax.0003s0223, Kalax.0003s0259, Kalax.0003s0267, Kalax.0003s0274, Kalax.0004s0045, Kalax.0004s0075, Kalax.0004s0077, Kalax.0004s0086, Kalax.0004s0090, Kalax.0004s0120, Kalax.0004s0124, Kalax.0004s0148, Kalax.0004s0169, Kalax.0004s0171, Kalax.0004s0178, Kalax.0004s0194, Kalax.0004s0198, Kalax.0004s0203,
Kalax.0004s0210, Kalax.0004s0231, Kalax.0004s0258, Kalax.0004s0267, Kalax.0004s0268, Kalax.0004s0283, Kalax.0004s0284, Kalax.0004s0298, Kalax.0004s0310, Kalax.0004s0332, Kalax.0005s0019, Kalax.0005s0028, Kalax.0005s0073, Kalax.0005s0111, Kalax.0005s0119, Kalax.0005s0136, Kalax.0005s0185, Kalax.0005s0222, Kalax.0005s0245, Kalax.0005s0282, Kalax.0005s0297, Kalax.0006s0010, Kalax.0006s0016, Kalax.0006s0050, Kalax.0006s0056,
Kalax.0006s0062, Kalax.0006s0065, Kalax.0006s0133, Kalax.0006s0168, Kalax.0006s0169, Kalax.0006s0202, Kalax.0006s0238, Kalax.0006s0274, Kalax.0007s0026, Kalax.0007s0046, Kalax.0007s0056, Kalax.0007s0072, Kalax.0007s0073, Kalax.0007s0094, Kalax.0007s0096, Kalax.0007s0121, Kalax.0007s0130, Kalax.0007s0138, Kalax.0007s0149, Kalax.0007s0158, Kalax.0007s0159, Kalax.0007s0174, Kalax.0007s0184, Kalax.0007s0193, Kalax.0008s0002,
Kalax.0008s0013, Kalax.0008s0030, Kalax.0008s0107, Kalax.0008s0108, Kalax.0008s0145, Kalax.0008s0146, Kalax.0008s0158, Kalax.0008s0185, Kalax.0008s0190, Kalax.0008s0194, Kalax.0009s0001, Kalax.0009s0010, Kalax.0009s0062, Kalax.0009s0074, Kalax.0009s0078, Kalax.0009s0102, Kalax.0009s0159, Kalax.0009s0170, Kalax.0009s0174, Kalax.0009s0213, Kalax.0009s0235, Kalax.0009s0241, Kalax.0009s0242, Kalax.0009s0251, Kalax.0010s0004,
Kalax.0010s0016, Kalax.0010s0034, Kalax.0010s0044, Kalax.0010s0086, Kalax.0010s0122, Kalax.0010s0123, Kalax.0010s0125, Kalax.0010s0160, Kalax.0010s0180, Kalax.0010s0181, Kalax.0010s0189, Kalax.0010s0194, Kalax.0010s0201, Kalax.0010s0231, Kalax.0010s0258, Kalax.0010s0261, Kalax.0010s0272, Kalax.0011s0001, Kalax.0011s0011, Kalax.0011s0032, Kalax.0011s0042, Kalax.0011s0045, Kalax.0011s0046, Kalax.0011s0058, Kalax.0011s0064,
Kalax.0011s0101, Kalax.0011s0117, Kalax.0011s0124, Kalax.0011s0155, Kalax.0011s0166, Kalax.0011s0183, Kalax.0011s0217, Kalax.0012s0038, Kalax.0012s0066, Kalax.0012s0073, Kalax.0012s0081, Kalax.0012s0089, Kalax.0012s0097, Kalax.0012s0122, Kalax.0012s0132, Kalax.0012s0143, Kalax.0012s0177, Kalax.0012s0204, Kalax.0012s0255, Kalax.0013s0018, Kalax.0013s0062, Kalax.0013s0063, Kalax.0013s0101, Kalax.0013s0136, Kalax.0013s0165,
Kalax.0013s0223, Kalax.0013s0248, Kalax.0013s0252, Kalax.0014s0005, Kalax.0014s0016, Kalax.0014s0019, Kalax.0014s0026, Kalax.0014s0027, Kalax.0014s0033, Kalax.0014s0055, Kalax.0014s0064, Kalax.0014s0103, Kalax.0014s0136, Kalax.0014s0154, Kalax.0014s0160, Kalax.0014s0190, Kalax.0015s0009, Kalax.0015s0033, Kalax.0015s0050, Kalax.0015s0064, Kalax.0015s0068, Kalax.0015s0090, Kalax.0015s0113, Kalax.0015s0138, Kalax.0015s0146,
Kalax.0015s0181, Kalax.0015s0184, Kalax.0015s0212, Kalax.0016s0067, Kalax.0016s0078, Kalax.0016s0111, Kalax.0016s0116, Kalax.0016s0150, Kalax.0016s0152, Kalax.0016s0162, Kalax.0016s0201, Kalax.0016s0213, Kalax.0016s0218, Kalax.0016s0232, Kalax.0017s0006, Kalax.0017s0018, Kalax.0017s0022, Kalax.0017s0031, Kalax.0017s0032, Kalax.0017s0100, Kalax.0017s0101, Kalax.0017s0141, Kalax.0017s0145, Kalax.0017s0154, Kalax.0017s0187,
Kalax.0018s0037, Kalax.0018s0040, Kalax.0018s0046, Kalax.0018s0069, Kalax.0018s0100, Kalax.0018s0128, Kalax.0018s0141, Kalax.0018s0147, Kalax.0018s0157, Kalax.0019s0057, Kalax.0019s0058, Kalax.0019s0077, Kalax.0019s0078, Kalax.0019s0079, Kalax.0019s0126, Kalax.0019s0137, Kalax.0019s0151, Kalax.0019s0153, Kalax.0019s0162, Kalax.0020s0010, Kalax.0020s0013, Kalax.0020s0020, Kalax.0020s0029, Kalax.0020s0041, Kalax.0020s0047,
Kalax.0020s0051, Kalax.0020s0064, Kalax.0020s0067, Kalax.0020s0068, Kalax.0020s0071, Kalax.0020s0086, Kalax.0020s0097, Kalax.0020s0108, Kalax.0020s0115, Kalax.0020s0119, Kalax.0020s0133, Kalax.0020s0138, Kalax.0020s0146, Kalax.0020s0154, Kalax.0020s0195, Kalax.0021s0005, Kalax.0021s0021, Kalax.0021s0056, Kalax.0021s0070, Kalax.0021s0071, Kalax.0021s0078, Kalax.0021s0079, Kalax.0021s0080, Kalax.0021s0130, Kalax.0021s0131,
Kalax.0022s0002, Kalax.0022s0008, Kalax.0022s0032, Kalax.0022s0033, Kalax.0022s0034, Kalax.0022s0039, Kalax.0022s0047, Kalax.0022s0057, Kalax.0022s0069, Kalax.0022s0084, Kalax.0022s0086, Kalax.0022s0093, Kalax.0022s0116, Kalax.0022s0128, Kalax.0022s0145, Kalax.0022s0150, Kalax.0022s0156, Kalax.0022s0177, Kalax.0022s0181, Kalax.0022s0186, Kalax.0022s0201, Kalax.0022s0206, Kalax.0023s0009, Kalax.0023s0043, Kalax.0023s0104,
Kalax.0023s0147, Kalax.0023s0174, Kalax.0024s0050, Kalax.0024s0055, Kalax.0024s0075, Kalax.0024s0078, Kalax.0024s0081, Kalax.0024s0098, Kalax.0024s0099, Kalax.0024s0133, Kalax.0024s0134, Kalax.0024s0147, Kalax.0024s0189, Kalax.0025s0005, Kalax.0025s0010, Kalax.0025s0012, Kalax.0025s0030, Kalax.0025s0049, Kalax.0025s0062, Kalax.0025s0065, Kalax.0025s0075, Kalax.0025s0082, Kalax.0025s0097, Kalax.0025s0100, Kalax.0025s0112,
Kalax.0025s0119, Kalax.0025s0130, Kalax.0025s0138, Kalax.0026s0002, Kalax.0026s0004, Kalax.0026s0013, Kalax.0026s0017, Kalax.0026s0047, Kalax.0026s0061, Kalax.0026s0094, Kalax.0026s0116, Kalax.0026s0130, Kalax.0026s0157, Kalax.0026s0182, Kalax.0026s0189, Kalax.0026s0196, Kalax.0026s0200, Kalax.0027s0016, Kalax.0027s0044, Kalax.0027s0082, Kalax.0027s0091, Kalax.0027s0110, Kalax.0027s0119, Kalax.0027s0125, Kalax.0027s0126,
Kalax.0027s0127, Kalax.0027s0138, Kalax.0027s0139, Kalax.0027s0140, Kalax.0027s0153, Kalax.0027s0163, Kalax.0028s0008, Kalax.0028s0029, Kalax.0028s0057, Kalax.0028s0059, Kalax.0028s0145, Kalax.0028s0184, Kalax.0028s0189, Kalax.0029s0012, Kalax.0029s0014, Kalax.0029s0016, Kalax.0029s0039, Kalax.0029s0049, Kalax.0029s0050, Kalax.0029s0053, Kalax.0029s0054, Kalax.0029s0070, Kalax.0029s0079, Kalax.0029s0109, Kalax.0029s0132,
Kalax.0029s0134, Kalax.0030s0006, Kalax.0030s0020, Kalax.0030s0030, Kalax.0030s0039, Kalax.0030s0059, Kalax.0030s0070, Kalax.0030s0080, Kalax.0030s0084, Kalax.0030s0089, Kalax.0030s0095, Kalax.0030s0126, Kalax.0030s0136, Kalax.0030s0149, Kalax.0031s0023, Kalax.0031s0050, Kalax.0031s0071, Kalax.0031s0093, Kalax.0031s0094, Kalax.0031s0095, Kalax.0031s0104, Kalax.0031s0105, Kalax.0031s0106, Kalax.0031s0145, Kalax.0032s0001,
Kalax.0032s0008, Kalax.0032s0012, Kalax.0032s0039, Kalax.0032s0048, Kalax.0032s0077, Kalax.0032s0127, Kalax.0032s0135, Kalax.0032s0146, Kalax.0032s0154, Kalax.0033s0032, Kalax.0033s0056, Kalax.0033s0058, Kalax.0033s0078, Kalax.0033s0080, Kalax.0033s0093, Kalax.0033s0101, Kalax.0033s0114, Kalax.0033s0122, Kalax.0033s0136, Kalax.0033s0152, Kalax.0034s0001, Kalax.0034s0003, Kalax.0034s0030, Kalax.0034s0035, Kalax.0034s0041,
Kalax.0034s0063, Kalax.0034s0070, Kalax.0034s0074, Kalax.0034s0102, Kalax.0034s0112, Kalax.0034s0113, Kalax.0034s0124, Kalax.0034s0125, Kalax.0034s0157, Kalax.0034s0161, Kalax.0034s0170, Kalax.0034s0173, Kalax.0034s0192, Kalax.0034s0193, Kalax.0035s0004, Kalax.0035s0052, Kalax.0035s0058, Kalax.0035s0083, Kalax.0035s0092, Kalax.0035s0110, Kalax.0035s0115, Kalax.0035s0127, Kalax.0035s0136, Kalax.0036s0009, Kalax.0036s0015,
Kalax.0036s0026, Kalax.0036s0038, Kalax.0036s0043, Kalax.0036s0045, Kalax.0036s0046, Kalax.0036s0062, Kalax.0036s0067, Kalax.0036s0085, Kalax.0036s0098, Kalax.0036s0129, Kalax.0036s0151, Kalax.0036s0162, Kalax.0037s0011, Kalax.0037s0025, Kalax.0037s0038, Kalax.0037s0049, Kalax.0037s0057, Kalax.0037s0069, Kalax.0037s0080, Kalax.0037s0094, Kalax.0037s0099, Kalax.0037s0104, Kalax.0037s0127, Kalax.0037s0147, Kalax.0037s0152,
Kalax.0037s0156, Kalax.0037s0158, Kalax.0038s0020, Kalax.0038s0025, Kalax.0038s0037, Kalax.0038s0065, Kalax.0038s0084, Kalax.0038s0090, Kalax.0038s0101, Kalax.0038s0102, Kalax.0038s0112, Kalax.0038s0125, Kalax.0038s0158, Kalax.0038s0159, Kalax.0038s0160, Kalax.0038s0164, Kalax.0039s0009, Kalax.0039s0010, Kalax.0039s0041, Kalax.0039s0072, Kalax.0039s0093, Kalax.0039s0138, Kalax.0039s0160, Kalax.0039s0173, Kalax.0040s0026,
Kalax.0040s0043, Kalax.0040s0050, Kalax.0040s0054, Kalax.0040s0055, Kalax.0040s0065, Kalax.0040s0068, Kalax.0040s0071, Kalax.0040s0075, Kalax.0040s0091, Kalax.0040s0112, Kalax.0040s0121, Kalax.0041s0008, Kalax.0041s0033, Kalax.0041s0043, Kalax.0041s0046, Kalax.0041s0064, Kalax.0041s0090, Kalax.0041s0111, Kalax.0041s0138, Kalax.0041s0144, Kalax.0042s0032, Kalax.0042s0038, Kalax.0042s0057, Kalax.0042s0062, Kalax.0042s0109,
Kalax.0042s0142, Kalax.0042s0149, Kalax.0042s0157, Kalax.0043s0030, Kalax.0043s0051, Kalax.0043s0057, Kalax.0043s0066, Kalax.0043s0078, Kalax.0043s0093, Kalax.0043s0112, Kalax.0043s0118, Kalax.0044s0001, Kalax.0044s0021, Kalax.0044s0022, Kalax.0044s0023, Kalax.0044s0071, Kalax.0044s0092, Kalax.0044s0128, Kalax.0044s0132, Kalax.0045s0011, Kalax.0045s0032, Kalax.0045s0102, Kalax.0045s0119, Kalax.0045s0152, Kalax.0045s0155,
Kalax.0046s0009, Kalax.0046s0021, Kalax.0046s0023, Kalax.0046s0030, Kalax.0046s0049, Kalax.0046s0057, Kalax.0046s0097, Kalax.0046s0098, Kalax.0047s0001, Kalax.0047s0031, Kalax.0047s0061, Kalax.0047s0064, Kalax.0047s0068, Kalax.0047s0069, Kalax.0047s0074, Kalax.0047s0096, Kalax.0047s0105, Kalax.0048s0015, Kalax.0048s0024, Kalax.0048s0034, Kalax.0048s0035, Kalax.0048s0049, Kalax.0048s0084, Kalax.0048s0109, Kalax.0048s0113,
Kalax.0049s0062, Kalax.0049s0063, Kalax.0049s0075, Kalax.0049s0131, Kalax.0049s0150, Kalax.0050s0003, Kalax.0050s0005, Kalax.0050s0029, Kalax.0050s0044, Kalax.0050s0096, Kalax.0050s0101, Kalax.0050s0114, Kalax.0050s0115, Kalax.0051s0004, Kalax.0051s0043, Kalax.0051s0061, Kalax.0051s0063, Kalax.0051s0070, Kalax.0051s0113, Kalax.0051s0115, Kalax.0051s0117, Kalax.0052s0014, Kalax.0052s0034, Kalax.0052s0081, Kalax.0052s0095,
Kalax.0052s0114, Kalax.0053s0024, Kalax.0053s0047, Kalax.0053s0057, Kalax.0053s0093, Kalax.0053s0112, Kalax.0054s0017, Kalax.0054s0018, Kalax.0054s0027, Kalax.0054s0035, Kalax.0054s0092, Kalax.0054s0098, Kalax.0054s0114, Kalax.0054s0120, Kalax.0054s0122, Kalax.0054s0130, Kalax.0055s0017, Kalax.0055s0022, Kalax.0055s0031, Kalax.0055s0036, Kalax.0055s0047, Kalax.0055s0051, Kalax.0055s0063, Kalax.0055s0064, Kalax.0055s0073,
Kalax.0055s0087, Kalax.0055s0114, Kalax.0055s0139, Kalax.0055s0144, Kalax.0056s0003, Kalax.0056s0006, Kalax.0056s0029, Kalax.0056s0056, Kalax.0056s0070, Kalax.0056s0083, Kalax.0056s0090, Kalax.0056s0091, Kalax.0056s0097, Kalax.0056s0109, Kalax.0056s0150, Kalax.0057s0006, Kalax.0057s0019, Kalax.0057s0021, Kalax.0057s0033, Kalax.0057s0034, Kalax.0057s0044, Kalax.0057s0110, Kalax.0057s0112, Kalax.0057s0124, Kalax.0057s0144,
Kalax.0057s0162, Kalax.0058s0031, Kalax.0058s0076, Kalax.0058s0081, Kalax.0058s0103, Kalax.0058s0114, Kalax.0058s0118, Kalax.0059s0028, Kalax.0059s0057, Kalax.0059s0069, Kalax.0060s0023, Kalax.0060s0028, Kalax.0060s0046, Kalax.0060s0052, Kalax.0060s0068, Kalax.0060s0095, Kalax.0060s0106, Kalax.0060s0125, Kalax.0060s0135, Kalax.0061s0001, Kalax.0061s0010, Kalax.0061s0092, Kalax.0061s0093, Kalax.0061s0101, Kalax.0061s0127,
Kalax.0061s0132, Kalax.0061s0141, Kalax.0061s0142, Kalax.0061s0143, Kalax.0062s0032, Kalax.0062s0033, Kalax.0062s0043, Kalax.0062s0048, Kalax.0062s0050, Kalax.0062s0060, Kalax.0062s0072, Kalax.0062s0073, Kalax.0062s0075, Kalax.0062s0100, Kalax.0063s0006, Kalax.0063s0034, Kalax.0063s0035, Kalax.0063s0036, Kalax.0063s0058, Kalax.0063s0066, Kalax.0063s0076, Kalax.0063s0079, Kalax.0063s0081, Kalax.0063s0123, Kalax.0063s0134,
Kalax.0063s0144, Kalax.0064s0045, Kalax.0064s0069, Kalax.0064s0071, Kalax.0064s0103, Kalax.0064s0109, Kalax.0065s0020, Kalax.0065s0047, Kalax.0065s0053, Kalax.0065s0055, Kalax.0065s0061, Kalax.0066s0022, Kalax.0066s0036, Kalax.0066s0051, Kalax.0066s0066, Kalax.0066s0068, Kalax.0066s0074, Kalax.0066s0078, Kalax.0066s0087, Kalax.0067s0031, Kalax.0067s0039, Kalax.0067s0058, Kalax.0067s0065, Kalax.0067s0068, Kalax.0067s0082,
Kalax.0067s0103, Kalax.0067s0126, Kalax.0068s0032, Kalax.0068s0043, Kalax.0068s0056, Kalax.0068s0084, Kalax.0068s0091, Kalax.0068s0108, Kalax.0069s0002, Kalax.0069s0030, Kalax.0069s0031, Kalax.0069s0038, Kalax.0069s0057, Kalax.0069s0059, Kalax.0069s0095, Kalax.0070s0002, Kalax.0070s0018, Kalax.0070s0059, Kalax.0070s0082, Kalax.0071s0023, Kalax.0071s0027, Kalax.0071s0062, Kalax.0072s0044, Kalax.0072s0054, Kalax.0072s0059,
Kalax.0072s0073, Kalax.0072s0088, Kalax.0072s0090, Kalax.0072s0098, Kalax.0073s0001, Kalax.0073s0032, Kalax.0073s0035, Kalax.0073s0037, Kalax.0073s0046, Kalax.0073s0055, Kalax.0074s0034, Kalax.0074s0036, Kalax.0074s0057, Kalax.0075s0066, Kalax.0076s0001, Kalax.0076s0014, Kalax.0076s0027, Kalax.0076s0033, Kalax.0076s0058, Kalax.0076s0078, Kalax.0077s0051, Kalax.0077s0053, Kalax.0077s0068, Kalax.0078s0028, Kalax.0078s0044,
Kalax.0078s0066, Kalax.0078s0067, Kalax.0079s0030, Kalax.0079s0031, Kalax.0079s0034, Kalax.0079s0036, Kalax.0079s0052, Kalax.0080s0016, Kalax.0080s0017, Kalax.0080s0040, Kalax.0080s0069, Kalax.0081s0003, Kalax.0081s0021, Kalax.0081s0037, Kalax.0081s0044, Kalax.0081s0060, Kalax.0081s0102, Kalax.0082s0033, Kalax.0082s0091, Kalax.0083s0010, Kalax.0083s0011, Kalax.0083s0040, Kalax.0084s0016, Kalax.0084s0031, Kalax.0084s0039,
Kalax.0084s0045, Kalax.0084s0090, Kalax.0084s0099, Kalax.0084s0106, Kalax.0085s0010, Kalax.0085s0011, Kalax.0085s0018, Kalax.0085s0050, Kalax.0085s0088, Kalax.0085s0091, Kalax.0086s0006, Kalax.0086s0012, Kalax.0086s0022, Kalax.0086s0028, Kalax.0086s0087, Kalax.0086s0097, Kalax.0086s0103, Kalax.0087s0006, Kalax.0087s0039, Kalax.0087s0042, Kalax.0087s0043, Kalax.0087s0069, Kalax.0087s0075, Kalax.0088s0035, Kalax.0088s0036,
Kalax.0088s0070, Kalax.0088s0075, Kalax.0088s0080, Kalax.0088s0087, Kalax.0088s0088, Kalax.0089s0027, Kalax.0089s0036, Kalax.0090s0003, Kalax.0090s0004, Kalax.0090s0015, Kalax.0090s0017, Kalax.0090s0037, Kalax.0090s0046, Kalax.0090s0070, Kalax.0091s0004, Kalax.0091s0009, Kalax.0091s0015, Kalax.0091s0018, Kalax.0091s0019, Kalax.0091s0028, Kalax.0091s0039, Kalax.0091s0063, Kalax.0091s0064, Kalax.0091s0074, Kalax.0091s0082,
Kalax.0091s0085, Kalax.0091s0100, Kalax.0092s0042, Kalax.0092s0052, Kalax.0093s0014, Kalax.0093s0037, Kalax.0093s0039, Kalax.0093s0055, Kalax.0093s0091, Kalax.0093s0093, Kalax.0094s0024, Kalax.0095s0023, Kalax.0095s0054, Kalax.0095s0057, Kalax.0095s0058, Kalax.0095s0075, Kalax.0095s0076, Kalax.0096s0009, Kalax.0096s0044, Kalax.0096s0077, Kalax.0096s0089, Kalax.0096s0094, Kalax.0097s0035, Kalax.0097s0051, Kalax.0097s0052,
Kalax.0097s0064, Kalax.0097s0066, Kalax.0097s0082, Kalax.0097s0093, Kalax.0098s0004, Kalax.0098s0005, Kalax.0098s0006, Kalax.0098s0023, Kalax.0098s0029, Kalax.0098s0041, Kalax.0098s0072, Kalax.0099s0011, Kalax.0099s0024, Kalax.0099s0031, Kalax.0099s0036, Kalax.0099s0069, Kalax.0099s0080, Kalax.0100s0020, Kalax.0100s0032, Kalax.0100s0033, Kalax.0100s0035, Kalax.0100s0041, Kalax.0100s0047, Kalax.0100s0053, Kalax.0100s0075,
Kalax.0100s0080, Kalax.0100s0084, Kalax.0100s0091, Kalax.0100s0105, Kalax.0101s0004, Kalax.0101s0007, Kalax.0101s0016, Kalax.0101s0018, Kalax.0101s0022, Kalax.0101s0035, Kalax.0101s0045, Kalax.0102s0049, Kalax.0102s0055, Kalax.0102s0079, Kalax.0102s0090, Kalax.0102s0102, Kalax.0103s0011, Kalax.0103s0025, Kalax.0103s0028, Kalax.0103s0029, Kalax.0103s0039, Kalax.0103s0067, Kalax.0103s0078, Kalax.0103s0088, Kalax.0103s0093,
Kalax.0104s0008, Kalax.0104s0014, Kalax.0104s0048, Kalax.0104s0077, Kalax.0104s0091, Kalax.0104s0092, Kalax.0105s0006, Kalax.0105s0007, Kalax.0105s0012, Kalax.0105s0013, Kalax.0105s0017, Kalax.0105s0025, Kalax.0105s0026, Kalax.0105s0073, Kalax.0105s0074, Kalax.0105s0078, Kalax.0105s0079, Kalax.0105s0081, Kalax.0105s0084, Kalax.0106s0013, Kalax.0106s0019, Kalax.0106s0038, Kalax.0106s0042, Kalax.0106s0066, Kalax.0106s0074,
Kalax.0107s0005, Kalax.0107s0026, Kalax.0107s0049, Kalax.0107s0053, Kalax.0107s0077, Kalax.0107s0081, Kalax.0107s0091, Kalax.0108s0015, Kalax.0108s0048, Kalax.0108s0053, Kalax.0108s0056, Kalax.0108s0067, Kalax.0109s0005, Kalax.0109s0057, Kalax.0109s0061, Kalax.0109s0073, Kalax.0109s0077, Kalax.0109s0080, Kalax.0110s0057, Kalax.0110s0091, Kalax.0111s0009, Kalax.0111s0024, Kalax.0111s0031, Kalax.0111s0052, Kalax.0111s0078,
Kalax.0111s0079, Kalax.0112s0001, Kalax.0112s0033, Kalax.0112s0046, Kalax.0112s0053, Kalax.0112s0095, Kalax.0113s0017, Kalax.0113s0050, Kalax.0114s0056, Kalax.0114s0061, Kalax.0114s0083, Kalax.0114s0110, Kalax.0114s0111, Kalax.0115s0025, Kalax.0115s0028, Kalax.0115s0032, Kalax.0115s0095, Kalax.0116s0048, Kalax.0116s0060, Kalax.0116s0068, Kalax.0117s0004, Kalax.0117s0014, Kalax.0117s0021, Kalax.0117s0027, Kalax.0117s0040,
Kalax.0117s0056, Kalax.0117s0071, Kalax.0118s0021, Kalax.0118s0026, Kalax.0118s0046, Kalax.0118s0053, Kalax.0118s0063, Kalax.0118s0070, Kalax.0118s0084, Kalax.0119s0002, Kalax.0119s0015, Kalax.0119s0019, Kalax.0119s0032, Kalax.0119s0041, Kalax.0119s0052, Kalax.0120s0002, Kalax.0120s0004, Kalax.0120s0005, Kalax.0120s0024, Kalax.0120s0050, Kalax.0120s0053, Kalax.0120s0067, Kalax.0121s0020, Kalax.0121s0030, Kalax.0121s0058,
Kalax.0122s0008, Kalax.0122s0019, Kalax.0122s0025, Kalax.0122s0027, Kalax.0122s0044, Kalax.0122s0045, Kalax.0122s0064, Kalax.0123s0006, Kalax.0124s0010, Kalax.0124s0024, Kalax.0124s0030, Kalax.0124s0055, Kalax.0125s0008, Kalax.0125s0016, Kalax.0125s0017, Kalax.0125s0057, Kalax.0126s0031, Kalax.0126s0032, Kalax.0126s0043, Kalax.0126s0056, Kalax.0127s0008, Kalax.0127s0009, Kalax.0127s0041, Kalax.0127s0057, Kalax.0128s0013,
Kalax.0128s0036, Kalax.0128s0061, Kalax.0129s0024, Kalax.0129s0029, Kalax.0129s0053, Kalax.0129s0055, Kalax.0130s0011, Kalax.0130s0013, Kalax.0130s0023, Kalax.0130s0027, Kalax.0130s0043, Kalax.0130s0055, Kalax.0130s0066, Kalax.0130s0068, Kalax.0130s0073, Kalax.0130s0076, Kalax.0130s0091, Kalax.0131s0003, Kalax.0131s0005, Kalax.0131s0006, Kalax.0131s0007, Kalax.0131s0011, Kalax.0132s0001, Kalax.0132s0025, Kalax.0132s0029,
Kalax.0132s0039, Kalax.0132s0086, Kalax.0132s0087, Kalax.0132s0092, Kalax.0133s0015, Kalax.0133s0017, Kalax.0133s0022, Kalax.0133s0031, Kalax.0134s0015, Kalax.0134s0050, Kalax.0134s0055, Kalax.0135s0005, Kalax.0135s0019, Kalax.0135s0025, Kalax.0135s0037, Kalax.0135s0041, Kalax.0135s0062, Kalax.0135s0063, Kalax.0135s0090, Kalax.0136s0023, Kalax.0136s0055, Kalax.0136s0064, Kalax.0136s0065, Kalax.0136s0067, Kalax.0136s0076,
Kalax.0136s0082, Kalax.0136s0123, Kalax.0137s0008, Kalax.0137s0012, Kalax.0137s0019, Kalax.0137s0030, Kalax.0137s0041, Kalax.0137s0046, Kalax.0137s0056, Kalax.0137s0061, Kalax.0137s0063, Kalax.0138s0001, Kalax.0138s0002, Kalax.0138s0019, Kalax.0138s0025, Kalax.0139s0001, Kalax.0139s0033, Kalax.0139s0037, Kalax.0139s0058, Kalax.0139s0068, Kalax.0139s0075, Kalax.0139s0081, Kalax.0140s0048, Kalax.0140s0058, Kalax.0140s0065,
Kalax.0140s0067, Kalax.0141s0023, Kalax.0141s0055, Kalax.0141s0064, Kalax.0141s0065, Kalax.0142s0004, Kalax.0142s0006, Kalax.0142s0029, Kalax.0142s0030, Kalax.0142s0035, Kalax.0142s0044, Kalax.0142s0075, Kalax.0143s0053, Kalax.0143s0055, Kalax.0143s0058, Kalax.0143s0063, Kalax.0144s0006, Kalax.0144s0030, Kalax.0144s0032, Kalax.0144s0063, Kalax.0144s0066, Kalax.0145s0003, Kalax.0145s0004, Kalax.0145s0006, Kalax.0145s0021,
Kalax.0145s0038, Kalax.0146s0005, Kalax.0146s0026, Kalax.0146s0040, Kalax.0146s0071, Kalax.0147s0039, Kalax.0147s0044, Kalax.0147s0070, Kalax.0147s0072, Kalax.0148s0004, Kalax.0148s0005, Kalax.0148s0021, Kalax.0148s0043, Kalax.0148s0050, Kalax.0149s0008, Kalax.0149s0018, Kalax.0149s0057, Kalax.0150s0035, Kalax.0150s0077, Kalax.0151s0010, Kalax.0151s0012, Kalax.0151s0027, Kalax.0151s0055, Kalax.0152s0007, Kalax.0152s0009,
Kalax.0152s0019, Kalax.0152s0027, Kalax.0152s0046, Kalax.0152s0092, Kalax.0152s0095, Kalax.0153s0003, Kalax.0153s0026, Kalax.0153s0032, Kalax.0153s0036, Kalax.0154s0008, Kalax.0154s0028, Kalax.0154s0029, Kalax.0154s0059, Kalax.0155s0042, Kalax.0155s0046, Kalax.0155s0055, Kalax.0155s0063, Kalax.0156s0009, Kalax.0156s0010, Kalax.0156s0036, Kalax.0156s0043, Kalax.0156s0052, Kalax.0156s0059, Kalax.0156s0066, Kalax.0157s0016,
Kalax.0157s0018, Kalax.0157s0020, Kalax.0157s0037, Kalax.0157s0041, Kalax.0157s0044, Kalax.0158s0020, Kalax.0158s0028, Kalax.0158s0055, Kalax.0158s0064, Kalax.0158s0067, Kalax.0158s0074, Kalax.0159s0024, Kalax.0159s0041, Kalax.0159s0059, Kalax.0160s0014, Kalax.0160s0016, Kalax.0160s0023, Kalax.0160s0025, Kalax.0160s0050, Kalax.0160s0056, Kalax.0161s0011, Kalax.0161s0014, Kalax.0161s0027, Kalax.0161s0032, Kalax.0161s0056,
Kalax.0161s0059, Kalax.0161s0060, Kalax.0161s0061, Kalax.0162s0053, Kalax.0162s0057, Kalax.0162s0068, Kalax.0162s0074, Kalax.0163s0029, Kalax.0163s0037, Kalax.0163s0047, Kalax.0164s0004, Kalax.0164s0005, Kalax.0164s0019, Kalax.0164s0034, Kalax.0164s0049, Kalax.0164s0071, Kalax.0164s0073, Kalax.0164s0087, Kalax.0164s0092, Kalax.0164s0101, Kalax.0165s0049, Kalax.0165s0052, Kalax.0165s0058, Kalax.0166s0004, Kalax.0166s0007,
Kalax.0166s0010, Kalax.0166s0011, Kalax.0166s0037, Kalax.0166s0042, Kalax.0166s0054, Kalax.0167s0006, Kalax.0167s0019, Kalax.0167s0020, Kalax.0167s0026, Kalax.0167s0043, Kalax.0167s0047, Kalax.0167s0058, Kalax.0167s0070, Kalax.0168s0006, Kalax.0168s0017, Kalax.0168s0049, Kalax.0168s0054, Kalax.0169s0006, Kalax.0169s0008, Kalax.0169s0016, Kalax.0169s0029, Kalax.0169s0031, Kalax.0169s0053, Kalax.0170s0002, Kalax.0170s0005,
Kalax.0170s0021, Kalax.0170s0030, Kalax.0170s0037, Kalax.0170s0038, Kalax.0170s0039, Kalax.0170s0053, Kalax.0170s0058, Kalax.0170s0066, Kalax.0170s0069, Kalax.0171s0020, Kalax.0171s0041, Kalax.0171s0053, Kalax.0172s0016, Kalax.0172s0031, Kalax.0172s0054, Kalax.0172s0059, Kalax.0172s0060, Kalax.0172s0070, Kalax.0173s0005, Kalax.0173s0015, Kalax.0173s0037, Kalax.0174s0007, Kalax.0174s0012, Kalax.0174s0017, Kalax.0174s0025,
Kalax.0174s0041, Kalax.0175s0002, Kalax.0175s0011, Kalax.0175s0012, Kalax.0176s0009, Kalax.0176s0017, Kalax.0176s0059, Kalax.0177s0019, Kalax.0177s0022, Kalax.0177s0074, Kalax.0178s0027, Kalax.0178s0053, Kalax.0178s0075, Kalax.0179s0005, Kalax.0179s0007, Kalax.0179s0044, Kalax.0179s0053, Kalax.0179s0060, Kalax.0179s0071, Kalax.0180s0002, Kalax.0180s0012, Kalax.0180s0020, Kalax.0180s0027, Kalax.0180s0040, Kalax.0180s0041,
Kalax.0181s0014, Kalax.0181s0047, Kalax.0181s0061, Kalax.0181s0076, Kalax.0182s0005, Kalax.0182s0023, Kalax.0182s0030, Kalax.0182s0053, Kalax.0182s0063, Kalax.0183s0030, Kalax.0183s0062, Kalax.0184s0028, Kalax.0185s0007, Kalax.0185s0011, Kalax.0185s0022, Kalax.0185s0029, Kalax.0185s0044, Kalax.0185s0046, Kalax.0185s0056, Kalax.0186s0018, Kalax.0186s0030, Kalax.0186s0032, Kalax.0186s0050, Kalax.0186s0061, Kalax.0187s0010,
Kalax.0187s0062, Kalax.0187s0068, Kalax.0188s0016, Kalax.0188s0052, Kalax.0188s0054, Kalax.0188s0056, Kalax.0189s0008, Kalax.0189s0010, Kalax.0189s0022, Kalax.0189s0057, Kalax.0189s0077, Kalax.0190s0008, Kalax.0190s0016, Kalax.0190s0023, Kalax.0191s0001, Kalax.0191s0008, Kalax.0191s0024, Kalax.0191s0028, Kalax.0191s0039, Kalax.0192s0030, Kalax.0192s0046, Kalax.0193s0019, Kalax.0193s0057, Kalax.0194s0022, Kalax.0194s0025,
Kalax.0195s0015, Kalax.0195s0031, Kalax.0196s0008, Kalax.0196s0037, Kalax.0196s0058, Kalax.0196s0072, Kalax.0196s0086, Kalax.0197s0012, Kalax.0197s0030, Kalax.0197s0046, Kalax.0198s0003, Kalax.0198s0021, Kalax.0198s0031, Kalax.0199s0002, Kalax.0199s0014, Kalax.0199s0026, Kalax.0199s0046, Kalax.0199s0051, Kalax.0199s0054, Kalax.0200s0006, Kalax.0200s0036, Kalax.0201s0010, Kalax.0201s0011, Kalax.0201s0029, Kalax.0201s0044,
Kalax.0202s0001, Kalax.0202s0005, Kalax.0202s0010, Kalax.0202s0013, Kalax.0203s0016, Kalax.0203s0021, Kalax.0203s0029, Kalax.0203s0039, Kalax.0204s0005, Kalax.0204s0025, Kalax.0204s0043, Kalax.0204s0048, Kalax.0204s0062, Kalax.0204s0072, Kalax.0204s0077, Kalax.0205s0003, Kalax.0205s0026, Kalax.0205s0039, Kalax.0205s0046, Kalax.0205s0063, Kalax.0205s0066, Kalax.0205s0079, Kalax.0206s0030, Kalax.0206s0058, Kalax.0206s0059,
Kalax.0208s0010, Kalax.0208s0017, Kalax.0208s0023, Kalax.0208s0024, Kalax.0208s0033, Kalax.0208s0039, Kalax.0208s0043, Kalax.0209s0013, Kalax.0209s0025, Kalax.0209s0028, Kalax.0210s0018, Kalax.0210s0040, Kalax.0210s0047, Kalax.0210s0048, Kalax.0210s0075, Kalax.0211s0036, Kalax.0211s0051, Kalax.0211s0053, Kalax.0211s0056, Kalax.0211s0058, Kalax.0212s0004, Kalax.0212s0021, Kalax.0212s0028, Kalax.0214s0014, Kalax.0214s0015,
Kalax.0214s0019, Kalax.0214s0043, Kalax.0215s0007, Kalax.0215s0008, Kalax.0215s0044, Kalax.0215s0048, Kalax.0215s0049, Kalax.0216s0023, Kalax.0216s0036, Kalax.0216s0048, Kalax.0217s0018, Kalax.0217s0030, Kalax.0217s0033, Kalax.0217s0043, Kalax.0217s0072, Kalax.0217s0079, Kalax.0218s0014, Kalax.0218s0022, Kalax.0218s0035, Kalax.0218s0036, Kalax.0218s0051, Kalax.0219s0008, Kalax.0219s0023, Kalax.0220s0026, Kalax.0220s0033

Regulon: Kalax.0561s0010 targets
